Heme A biosynthesis in Gracilibacillus oryzae

Class: Porphyrin-containing compound metabolism. Proteins placed by automatic annotation (unreviewed entries).

Sub-pathway: heme A from heme O
Step 1 of 1: heme a synthase (EC 1.17.99.9). Genes: ctaA (F9U64_03120, A0A7C8GUQ3)
  Fe(II)-heme o + 2 A + H2O = Fe(II)-heme a + 2 AH2 [RHEA:63388]
